Receptor: IGF1R
Organism: Callithrix jacchus

Ligands in cell-cell communication lists:
1. GPC3: listed by ConnectomeDB2025; inferred from the human pair; PMID 18413366
2. IGF1: listed by ConnectomeDB2025; inferred from the human pair; PMID 1852007
3. IGF2: listed by ConnectomeDB2025; inferred from the human pair; PMID 35304516
4. IGFBP7: listed by ConnectomeDB2025; inferred from the human pair; PMID 23250396
5. INS: listed by ConnectomeDB2025; inferred from the human pair; PMID 1851182